Organism: Dibothriocephalus latus. Proteins placed by automatic annotation (unreviewed entries).

Sub-pathway: pyridoxal 5'-phosphate from pyridoxal
Step 1 of 1: pyridoxal kinase (EC 2.7.1.35). Genes: DILT_LOCUS7271 (A0A3P7LDQ3)
  pyridoxal + ATP = pyridoxal 5'-phosphate + ADP + H(+) [RHEA:10224]
  pyridoxamine + ATP = pyridoxamine 5'-phosphate + ADP + H(+) [RHEA:25104]
  pyridoxine + ATP = pyridoxine 5'-phosphate + ADP + H(+) [RHEA:25108]

Not placed at a step:
Other members. Genes: DILT_LOCUS8889 (A0A3P7LSQ3)

Pathway: pyridoxal 5'-phosphate salvage (cofactor metabolism) in Dibothriocephalus latus.
